MapMan bin: RNA biosynthesis > DNA-dependent RNA polymerase (Pol) complexes > Pol III catalytic components
Species: Petunia axillaris
Database: MapMan bin assignment (PLAZA 5.0)
Identifier: 15.1.3
Parent bin: RNA biosynthesis > DNA-dependent RNA polymerase (Pol) complexes
Child terms with annotated genes: RNA biosynthesis > DNA-dependent RNA polymerase (Pol) complexes > Pol III catalytic components > subunit 1 (1); RNA biosynthesis > DNA-dependent RNA polymerase (Pol) complexes > Pol III catalytic components > subunit 2 (2)

RNA biosynthesis > DNA-dependent RNA polymerase (Pol) complexes > Pol III catalytic components > subunit 1 (1):
Peaxi162Scf00616g00511

RNA biosynthesis > DNA-dependent RNA polymerase (Pol) complexes > Pol III catalytic components > subunit 2 (2):
Peaxi162Scf01517g00143, Peaxi162Scf00003g04511
